Pathway: Phosphonate and phosphinate metabolism - Paracoccus stylophorae
KEGG pathway pstl00440
Organism: Paracoccus stylophorae (Prokaryotes > Bacteria > Alphaproteobacteria > Paracoccus)
Genes are placed on KEGG's reference pathway by orthology. The organism may not use every step.
Class: Metabolism > Metabolism of other amino acids

Natural products containing carbon-phosphorous bonds, so-called C-P compounds, are derivatives of phosphonate and phosphinate with substitution of alkyl group for hydrogen of phosphorus-hydrogen bonds. C-P compounds have been found in many organisms, but only protists and bacteria, mostly Actinobacteria, have biosynthetic capacity. A common reaction in the biosynthetic pathway is C-P bond forming reaction from phosphoenolpyruvate (PEP) to phosphonopyruvate (PnPy) catalyzed by PEP phosphomutase. 2-Aminoethylphosphonate (AEP) is the most abundant C-P compound in the natural world. AEP derivatives include phosphonoprotein, phosphonoglycan, and phosphonolipid. Other known C-P compounds are bioactive substances used in medicine (antibiotics) and agriculture (herbicide) such as fosfomycin, FR-33289, rhizocticin, and bialaphos.

Reactions:
* alpha-D-Ribose 1-methylphosphonate 5-triphosphate => alpha-D-Ribose 1-methylphosphonate 5-phosphate. alpha-D-Ribose 1-methylphosphonate 5-triphosphate + H2O <=> alpha-D-Ribose 1-methylphosphonate 5-phosphate + Diphosphate (R10186, EC 3.6.1.63). Catalysed by alpha-D-ribose 1-methylphosphonate 5-triphosphate diphosphatase: JHW45_04775.
* alpha-D-Ribose 1,2-cyclic phosphate 5-phosphate => D-Ribose 1,5-bisphosphate. alpha-D-Ribose 1,2-cyclic phosphate 5-phosphate + H2O <=> D-Ribose 1,5-bisphosphate (R10205, EC 3.1.4.55). Catalysed by phosphoribosyl 1,2-cyclic phosphate phosphodiesterase: JHW45_04230.
